Organism: Roseovarius aestuarii. Proteins placed by automatic annotation (unreviewed entries).

Sub-pathway: FAD from FMN
Step 1 of 1: FAD synthase (EC 2.7.7.2); riboflavin kinase (EC 2.7.1.26). Genes: ribF (ROA7745_03434, A0A1X7BVG3)
  FMN + ATP + H(+) = FAD + diphosphate [RHEA:17237]
  riboflavin + ATP = FMN + ADP + H(+) [RHEA:14357]

Pathway: FAD biosynthesis (cofactor biosynthesis) in Roseovarius aestuarii.
